# DNA damage response > nonhomologous end-joining (NHEJ) repair > KU-helicase-associated DNA exonuclease (WEX)

Organism: Lotus japonicus
Source: MapMan bin assignment (MapMan store resource 543)

Genes assigned to this bin (1):
- lotjagi6g1v0040600

Identifier: 14.4.2
Parent bin: DNA damage response > nonhomologous end-joining (NHEJ) repair
